Murein Recycling in Pantoea stewartii
Subsystem of Pantoea.stewartii_3_model (LanCong07/maize), a genome-scale metabolic model of Pantoea stewartii. It holds 13 reactions and 2 genes.
The model file names no subsystems; reactions are grouped by the subsystem or pathway that their identifiers have in BiGG, VMH, KEGG or MetaCyc, so a group may be only a fragment of its pathway.

- H2O + Two disacharide linked murein units, pentapeptide crosslinked tetrapeptide (A2pm->D-ala) (middle of chain) -> Two linked disacharide pentapeptide and tetrapeptide murein units (uncrosslinked, middle of chain) in the periplasm. Murein D,D-endopeptidase (murein5px4p) (periplasm), encoded by bin2_SPAdes_re_assembly_contigs_fa_8.
- H2O + Three disacharide linked murein units (tetrapeptide crosslinked tetrapeptide (A2pm->D-ala) & tetrapeptide corsslinked tetrapeptide (A2pm->D-ala)) (middle of chain) -> Three disacharide linked murein units (tetrapeptide crosslinked tetrapeptide (A2pm->D-ala), one uncrosslinked tetrapaptide) (middle of chain) in the periplasm. Murein D,D-endopeptidase (murein4px4px4p) (periplasm), encoded by bin2_SPAdes_re_assembly_contigs_fa_8.
- Three disacharide linked murein units (tetrapeptide crosslinked tetrapeptide (A2pm->D-ala), one uncrosslinked tetrapaptide) (middle of chain) -> N-Acetyl-D-glucosamine(anhydrous)N-Acetylmuramyl-tetrapeptide + Two disacharide linked murein units, tetrapeptide corsslinked tetrapeptide (A2pm->D-ala) (middle of chain) in the periplasm. Murein lytic transglycosylase (murein4px4p4p) (periplasm), encoded by bin2_SPAdes_re_assembly_contigs_fa_38.
- N-Acetyl-D-glucosamine(anhydrous)N-Acetylmuramyl-tetrapeptide + H2O -> L-alanine-D-glutamate-meso-2,6-diaminoheptanedioate-D-alanine + N-Acetyl-D-glucosamine(anhydrous)N-Acetylmuramic acid in the periplasm. N-Acetyl-D-glucosamine(anhydrous)N-Acetylmuramyl-tetrapeptide amidase (periplasm), no gene assigned.
- L-alanine-D-glutamate-meso-2,6-diaminoheptanedioate-D-alanine + H2O -> L-alanine-D-glutamate-meso-2,6-diaminoheptanedioate + D-Alanine in the periplasm. Tetrapeptide L,D-carboxypeptidase (periplasm), no gene assigned.
- L-alanine-D-glutamate-meso-2,6-diaminoheptanedioate [periplasm] + ATP [cytosol] + H2O [cytosol] -> L-alanine-D-glutamate-meso-2,6-diaminoheptanedioate [cytosol] + ADP [cytosol] + H+ [cytosol] + Phosphate [cytosol]. Tripeptide (LalaDgluMdap) transport via ABC system (periplasm), no gene assigned.
- L-alanine-D-glutamate-meso-2,6-diaminoheptanedioate + ATP + UDP-N-acetylmuramate -> ADP + H+ + Phosphate + UDP-N-acetylmuramoyl-L-alanyl-D-gamma-glutamyl-meso-2,6-diaminopimelate in the cytosol. UDP-N-acetylmuramate:L-alanyl-gamma-D-glutamyl-meso-diaminopimelate ligase, no gene assigned.
- H2O + Two disacharide linked murein units, tetrapeptide corsslinked tetrapeptide (A2pm->D-ala) (middle of chain) -> Two linked disacharide tetrapeptide murein units (uncrosslinked, middle of chain) in the periplasm. Murein D,D-endopeptidase (murein4px4p) (periplasm), encoded by bin2_SPAdes_re_assembly_contigs_fa_8.
- Two linked disacharide tetrapeptide murein units (uncrosslinked, middle of chain) -> 2 N-Acetyl-D-glucosamine(anhydrous)N-Acetylmuramyl-tetrapeptide in the periplasm. Murein lytic transglycosylase (murein4p4p) (periplasm), encoded by bin2_SPAdes_re_assembly_contigs_fa_38.
- H2O + Two disacharide linked murein units, pentapeptide corsslinked tripeptide (A2pm->A2pm) (middle of chain) -> Two linked disacharide pentapeptide and tripeptide murein units (uncrosslinked, middle of chain) in the periplasm. Murein L,D-endopeptidase (murein5px3p) (periplasm), no gene assigned.
- Two linked disacharide tetrapeptide and tripeptide murein units (uncrosslinked, middle of chain) -> N-Acetyl-D-glucosamine(anhydrous)N-Acetylmuramyl-tripeptide + N-Acetyl-D-glucosamine(anhydrous)N-Acetylmuramyl-tetrapeptide in the periplasm. Murein lytic transglycosylase (murein4p3p) (periplasm), encoded by bin2_SPAdes_re_assembly_contigs_fa_38.
- N-Acetyl-D-glucosamine(anhydrous)N-Acetylmuramyl-tripeptide + H2O -> L-alanine-D-glutamate-meso-2,6-diaminoheptanedioate + N-Acetyl-D-glucosamine(anhydrous)N-Acetylmuramic acid in the periplasm. N-Acetyl-D-glucosamine(anhydrous)N-Acetylmuramyl-tripeptide amidase (periplasm), no gene assigned.
- Two linked disacharide tripeptide murein units (uncrosslinked, middle of chain) -> 2 N-Acetyl-D-glucosamine(anhydrous)N-Acetylmuramyl-tripeptide in the periplasm. Murein lytic transglycosylase (murein3p3p) (periplasm), encoded by bin2_SPAdes_re_assembly_contigs_fa_38.